Inositol phosphate metabolism in Escherichia coli ERR2221221
Subsystem of AGORA2 Escherichia coli ERR2221221, a genome-scale metabolic model of Escherichia coli ERR2221221, version 2.01. It holds 3 reactions and 1 gene.

1. Myo-Inositol 1-Phosphatase, EC 3.1.3.25
   Water + 1D-myo-inositol 1-phosphate(2-) => myo-inositol + hydrogenphosphate  (cytosol)
   Genes: ERR2221221.contigs.RAST.CDS.405
   Rhea 27673; KEGG R01185; MetaNetX MNXR101570

2. Myo-Inositol 3-Phosphatase, EC 3.1.3.25
   Water + 1D-myo-inositol 3-phosphate(2-) => myo-inositol + hydrogenphosphate  (cytosol)
   Genes: ERR2221221.contigs.RAST.CDS.405
   Rhea 30742; KEGG R01187; MetaNetX MNXR101574

3. Myo-Inositol 4-Phosphatase, EC 3.1.3.25
   Water + 1D-myo-inositol 4-phosphate(2-) => myo-inositol + hydrogenphosphate  (cytosol)
   Genes: ERR2221221.contigs.RAST.CDS.405
   Rhea 30738; KEGG R01186; MetaNetX MNXR101579